7-cyano-7-deazaguanine biosynthesis in Pedococcus bigeumensis

Class: Purine metabolism. Proteins placed by automatic annotation (unreviewed entries).

Member: 6-carboxytetrahydropterin synthase (EC 4.1.2.50). Genes: EAH86_02405 (A0A502D0P5)
  7,8-dihydroneopterin 3'-triphosphate + H2O = 6-carboxy-5,6,7,8-tetrahydropterin + triphosphate + acetaldehyde + 2 H(+) [RHEA:27966]
